Cellular respiration > oxidative phosphorylation > alternative NAD(P)H dehydrogenase activities > type-II NAD(P)H dehydrogenase activities > NAD(P)H dehydrogenase (NDB)
Triticum aestivum, MapMan bin assignment (PLAZA 5.0)

Identifier: 2.4.2.1.2
Parent bin: Cellular respiration > oxidative phosphorylation > alternative NAD(P)H dehydrogenase activities > type-II NAD(P)H dehydrogenase activities

Genes assigned to this bin (9):
LOC123062254, LOC123071010, LOC123079384, LOC123147421, LOC123148937, LOC123157215, LOC123159036, LOC123164781, LOC123165163
